Organism: Marinobacter segnicrescens. Proteins placed by automatic annotation (unreviewed entries).

Sub-pathway: S-adenosylmethioninamine from S-adenosyl-L-methionine
Step 1 of 1: adenosylmethionine decarboxylase (EC 4.1.1.50). Genes: speD (SAMN04487962_11437, A0A1I0FSR3)
  S-adenosyl-L-methionine + H(+) = S-adenosyl 3-(methylsulfanyl)propylamine + CO2 [RHEA:15981]

Pathway: S-adenosylmethioninamine biosynthesis (amine and polyamine biosynthesis) in Marinobacter segnicrescens.
